Purine salvage in Mobiluncus curtisii ATCC 43063

Genome GCF_000196535.1 (Actinomycetota); 2 of 5 orthologous groups present.

- Apt, Adenine/guanine phosphoribosyltransferases (COG0503; EC 2.4.2.7): HMPREF0573_RS08515 (WP_004006762.1, 181 aa)
  AMP + diphosphate = 5-phospho-alpha-D-ribose 1-diphosphate + adenine
- HptA, Hypoxanthine-guanine phosphoribosyltransferase (COG0634; EC 2.4.2.8): HMPREF0573_RS01790 (WP_013188723.1, 184 aa)
  IMP + diphosphate = hypoxanthine + 5-phospho-alpha-D-ribose 1-diphosphate
Not found in this genome: DeoD (COG0813), XapA (COG0005), Hpt1 (COG2236)
